Redox homeostasis > thiol-based redox regulation > methionine sulfoxide reductase activities > methionine S-enantiomer sulfoxide reductase (MsrA)
Sequoiadendron giganteum, MapMan bin assignment (PLAZA 5.0)

Identifier: 10.4.4.1
Parent bin: Redox homeostasis > thiol-based redox regulation > methionine sulfoxide reductase activities

Genes assigned to this bin (3):
- SEGI_08967
- SEGI_21758
- SEGI_35938
